Amino sugar and nucleotide sugar metabolism - Leptospira kmetyi
KEGG pathway lkm00520
Organism: Leptospira kmetyi (Prokaryotes > Bacteria > Spirochaetota > Leptospira)
Projected from a reference pathway through KEGG orthologs, so not all of it need apply to this organism.
Class: Metabolism > Glycan biosynthesis and metabolism

UDP-Glc biosynthesis, Glc => UDP-Glc (module M00549, complete in this genome):
Step 1: alpha-D-Glucose => alpha-D-Glucose 6-phosphate. ATP + alpha-D-Glucose <=> ADP + alpha-D-Glucose 6-phosphate (R01786, EC 2.7.1.2). Catalysed by glucokinase: EFP84_06365.
Step 2: alpha-D-Glucose 6-phosphate <=> D-Glucose 1-phosphate. D-Glucose 1-phosphate <=> alpha-D-Glucose 6-phosphate (R00959, EC 5.4.2.2). Catalysed by phosphoglucomutase: EFP84_01385.
Step 3: D-Glucose 1-phosphate <=> UDP-glucose. UTP + D-Glucose 1-phosphate <=> Diphosphate + UDP-glucose (R00289, EC 2.7.7.9). Catalysed by UTP--glucose-1-phosphate uridylyltransferase: EFP84_20620.

GDP-D-Rha4N biosynthesis, Fru-6P => GDP-D-Rha4N (module M01006, complete in this genome):
Step 1: D-Fructose 6-phosphate <=> D-Mannose 6-phosphate. D-Mannose 6-phosphate <=> D-Fructose 6-phosphate (R00772, EC 5.3.1.8). Catalysed by mannose-6-phosphate isomerase: EFP84_07875.
Step 2: D-Mannose 6-phosphate <=> D-Mannose 1-phosphate (R01818, EC 5.4.2.8). Catalysed by phosphomannomutase: glmM (EFP84_12845).
Step 3: D-Mannose 1-phosphate <=> GDP-mannose. GTP + D-Mannose 1-phosphate <=> Diphosphate + GDP-mannose (R00885, EC 2.7.7.13). Catalysed by mannose-1-phosphate guanylyltransferase: EFP84_17775.
Step 4: GDP-mannose => GDP-4-dehydro-6-deoxy-D-mannose. GDP-mannose <=> GDP-4-dehydro-6-deoxy-D-mannose + H2O (R00888, EC 4.2.1.47). Catalysed by GDPmannose 4,6-dehydratase: gmd (EFP84_13175).
Step 5: GDP-4-dehydro-6-deoxy-D-mannose => GDP-4-amino-4,6-dideoxy-alpha-D-mannose. GDP-4-amino-4,6-dideoxy-alpha-D-mannose + 2-Oxoglutarate <=> GDP-4-dehydro-6-deoxy-D-mannose + L-Glutamate (R10460, EC 2.6.1.102). Catalysed by perosamine synthetase: EFP84_17915.

UDP-MurNAc biosynthesis, Fru-6P => UDP-MurNAc (module M00995, partly present):
Step 1: D-Fructose 6-phosphate => D-Glucosamine 6-phosphate. L-Glutamine + D-Fructose 6-phosphate <=> L-Glutamate + D-Glucosamine 6-phosphate (R00768, EC 2.6.1.16). Catalysed by glutamine---fructose-6-phosphate transaminase (isomerizing): glmS (EFP84_12850).
Step 2: D-Glucosamine 6-phosphate <=> alpha-D-Glucosamine 1-phosphate. Reaction R02060. No gene is listed for this step.
Step 3: alpha-D-Glucosamine 1-phosphate => N-Acetyl-alpha-D-glucosamine 1-phosphate. Reaction R05332. No gene is listed for this step.
Step 4: N-Acetyl-alpha-D-glucosamine 1-phosphate => UDP-N-acetyl-alpha-D-glucosamine. Reaction R00416. No gene is listed for this step.
Step 5: UDP-N-acetyl-alpha-D-glucosamine => UDP-N-acetyl-3-(1-carboxyvinyl)-D-glucosamine. Phosphoenolpyruvate + UDP-N-acetyl-alpha-D-glucosamine <=> UDP-N-acetyl-3-(1-carboxyvinyl)-D-glucosamine + Orthophosphate (R00660, EC 2.5.1.7). Catalysed by UDP-N-acetylglucosamine 1-carboxyvinyltransferase: murA (EFP84_12140).
Step 6: UDP-N-acetyl-3-(1-carboxyvinyl)-D-glucosamine => UDP-N-acetylmuramate. UDP-N-acetylmuramate + NAD+ <=> UDP-N-acetyl-3-(1-carboxyvinyl)-D-glucosamine + NADH + H+ (R03191, EC 1.3.1.98). Catalysed by UDP-N-acetylmuramate dehydrogenase: murB (EFP84_12660). Alternatively: UDP-N-acetylmuramate + NADP+ <=> UDP-N-acetyl-3-(1-carboxyvinyl)-D-glucosamine + NADPH + H+ (R03192, EC 1.3.1.98). Catalysed by UDP-N-acetylmuramate dehydrogenase: murB.

UDP-Xyl/L-Ara biosynthesis, UDP-Glc => UDP-Xyl => UDP-L-Ala (module M00997, partly present):
Step 1: UDP-glucose => UDP-glucuronate. UDP-glucose + H2O + 2 NAD+ <=> UDP-glucuronate + 2 NADH + 2 H+ (R00286, EC 1.1.1.22). Catalysed by UDPglucose 6-dehydrogenase: EFP84_06265.
Step 2: UDP-glucuronate => UDP-D-xylose. UDP-glucuronate <=> UDP-D-xylose + CO2 (R01384, EC 4.1.1.35). Catalysed by UDP-glucuronate decarboxylase: EFP84_11090.
Step 3: UDP-D-xylose <=> UDP-L-arabinose. Reaction R01473. No gene is listed for this step.

Further reactions:
N-Acetylmuramic acid alpha-1-phosphate => UDP-N-acetylmuramate. N-Acetylmuramic acid alpha-1-phosphate + UTP <=> UDP-N-acetylmuramate + Diphosphate (R11025, EC 2.7.7.99). Catalysed by N-acetyl-alpha-D-muramate 1-phosphate uridylyltransferase: EFP84_08285.
alpha-D-Galactose => alpha-D-Galactose 1-phosphate. ATP + alpha-D-Galactose <=> ADP + alpha-D-Galactose 1-phosphate (R01092, EC 2.7.1.6). Catalysed by galactokinase: galK (EFP84_08305).
UDP-glucose <=> UDP-alpha-D-galactose (R00291, EC 5.1.3.2). Catalysed by UDP-glucose 4-epimerase: galE (EFP84_12595), EFP84_10615.
UDP-N-acetyl-alpha-D-glucosamine <=> UDP-N-acetyl-D-mannosamine (R00420, EC 5.1.3.14). Catalysed by UDP-N-acetylglucosamine 2-epimerase (non-hydrolysing): EFP84_18085.
Chitobiose => N-Acetyl-D-glucosamine. Chitobiose + H2O <=> 2 N-Acetyl-D-glucosamine (R00022, EC 3.2.1.52). Catalysed by beta-N-acetylhexosaminidase: EFP84_03370.
alpha-D-Glucose 6-phosphate <=> beta-D-Fructose 6-phosphate (R02740, EC 5.3.1.9). Catalysed by glucose-6-phosphate isomerase: EFP84_08300.
alpha-D-Glucose 6-phosphate <=> D-Fructose 6-phosphate (R13199, EC 5.3.1.9). Catalysed by glucose-6-phosphate isomerase: EFP84_08300.
GDP-L-fucose <=> GDP-4-dehydro-6-deoxy-D-mannose. GDP-L-fucose + NADP+ <=> GDP-4-dehydro-6-deoxy-D-mannose + NADPH + H+ (R05692, EC 1.1.1.271). Catalysed by GDP-L-fucose synthase: EFP84_17950.

Other genes on the map:
EFP84_18045: gfo/Idh/MocA family oxidoreductase [K13020; EC 1.1.1.335]
EFP84_15095: DegT/DnrJ/EryC1/StrS family aminotransferase [K13017; EC 2.6.1.98]
EFP84_18080: NAD-dependent epimerase/dehydratase family protein [K15894; EC 4.2.1.115]
neuC (EFP84_17925): UDP-N-acetylglucosamine 2-epimerase (hydrolyzing) [K18429; EC 3.2.1.184]
EFP84_18000: acylneuraminate cytidylyltransferase family protein [K18431; EC 2.7.7.82]
EFP84_11920: NAD-dependent epimerase/dehydratase family protein [K15856; EC 1.1.1.281]
EFP84_13685: NAD-dependent epimerase/dehydratase family protein [K12454; EC 5.1.3.10]

Modules complete in this genome:
UDP-Glc biosynthesis, Glc => UDP-Glc (M00549)
GDP-D-Rha4N biosynthesis, Fru-6P => GDP-D-Rha4N (M01006)
GDP-Man biosynthesis, Fru-6P => GDP-Man (M01000)
